Pathway: Arginine biosynthesis - Tauraco erythrolophus (red-crested turaco)
KEGG pathway teo00220
Organism: Tauraco erythrolophus (red-crested turaco) (Eukaryotes > Animals > Birds > other Neoaves)
Genes are placed on KEGG's reference pathway by orthology. The organism may not use every step.
Only part of this genome's gene assignments is listed here.
Class: Metabolism > Amino acid metabolism

[Urea cycle (module M00029, partly present)]
1. Ammonia => Carbamoyl phosphate. 2 ATP + Ammonia + CO2 + H2O <=> 2 ADP + Orthophosphate + Carbamoyl phosphate (R00149, EC 6.3.4.16). Catalysed by carbamoyl-phosphate synthase (ammonia): CPS1 (104379491).
2. Carbamoyl phosphate + L-Ornithine => L-Citrulline. Carbamoyl phosphate + L-Ornithine <=> Orthophosphate + L-Citrulline (R01398, EC 2.1.3.3). Catalysed by ornithine carbamoyltransferase: OTC (104376306).
3. L-Citrulline + L-Aspartate => N-(L-Arginino)succinate. ATP + L-Citrulline + L-Aspartate <=> AMP + Diphosphate + N-(L-Arginino)succinate (R01954, EC 6.3.4.5). Catalysed by argininosuccinate synthase: ASS1 (104382907).
4. N-(L-Arginino)succinate => L-Arginine + Fumarate. Reaction R01086.
5. L-Arginine => L-Ornithine + Urea. L-Arginine + H2O <=> L-Ornithine + Urea (R00551, EC 3.5.3.1). Catalysed by arginase: ARG2 (104370732).

[Further reactions]
  Ammonia => L-Glutamine. ATP + L-Glutamate + Ammonia <=> ADP + Orthophosphate + L-Glutamine (R00253, EC 6.3.1.2). Catalysed by glutamine synthetase: GLUL (104383387), 104383655.
  N-Acetylornithine => L-Ornithine. N-Acetylornithine + H2O <=> Acetate + L-Ornithine (R00669, EC 3.5.1.14). Catalysed by aminoacylase: ACY1 (104383738).
  L-Glutamate <=> Ammonia. L-Glutamate + NAD+ + H2O <=> 2-Oxoglutarate + Ammonia + NADH + H+ (R00243, EC 1.4.1.3). Catalysed by glutamate dehydrogenase (NAD(P)+): GLUD1 (104381811).
  L-Glutamate <=> Ammonia. L-Glutamate + NADP+ + H2O <=> 2-Oxoglutarate + Ammonia + NADPH + H+ (R00248, EC 1.4.1.3). Catalysed by glutamate dehydrogenase (NAD(P)+): GLUD1.
  L-Arginine <=> L-Citrulline. 2 L-Arginine + 4 Oxygen + 3 NADPH + 3 H+ <=> 2 Nitric oxide + 2 L-Citrulline + 3 NADP+ + 4 H2O (R00557, EC 1.14.13.39). Catalysed by nitric-oxide synthase, brain: NOS1 (104378429); nitric-oxide synthase, inducible: NOS2 (104375919).
  L-Glutamine => Ammonia. L-Glutamine + H2O <=> L-Glutamate + Ammonia (R00256, EC 3.5.1.2). Catalysed by glutaminase: GLS (104381034).
  2-Oxoglutarate => L-Glutamate. L-Alanine + 2-Oxoglutarate <=> Pyruvate + L-Glutamate (R00258, EC 2.6.1.2). Catalysed by alanine transaminase: GPT2 (104370356).
  2-Oxoglutarate => L-Glutamate. L-Aspartate + 2-Oxoglutarate <=> Oxaloacetate + L-Glutamate (R00355, EC 2.6.1.1). Catalysed by aspartate aminotransferase, cytoplasmic: GOT1 (104379875); aspartate aminotransferase, mitochondrial: GOT2 (104370410).
